Tetrahydrofolate biosynthesis in Aquisalibacillus elongatus

Class: Cofactor biosynthesis. Proteins placed by automatic annotation (unreviewed entries).

Sub-pathway: 2-amino-4-hydroxy-6-hydroxymethyl-7,8-dihydropteridine diphosphate from 7,8-dihydroneopterin triphosphate
Step 3 of 4: dihydroneopterin aldolase (EC 4.1.2.25). Genes: EDC24_2496 (A0A3N5B1L5)
  7,8-dihydroneopterin = 6-hydroxymethyl-7,8-dihydropterin + glycolaldehyde [RHEA:10540]
Step 4 of 4: 2-amino-4-hydroxy-6-hydroxymethyldihydropteridine diphosphokinase (EC 2.7.6.3). Genes: EDC24_2497 (A0A3N5BZD9)
  6-hydroxymethyl-7,8-dihydropterin + ATP = (7,8-dihydropterin-6-yl)methyl diphosphate + AMP + H(+) [RHEA:11412]

Sub-pathway: 7,8-dihydrofolate from 2-amino-4-hydroxy-6-hydroxymethyl-7,8-dihydropteridine diphosphate and 4-aminobenzoate
Step 1 of 2: dihydropteroate synthase (EC 2.5.1.15). Genes: EDC24_2495 (A0A3N5B1W0)
  (7,8-dihydropterin-6-yl)methyl diphosphate + 4-aminobenzoate = 7,8-dihydropteroate + diphosphate [RHEA:19949]

Sub-pathway: 5,6,7,8-tetrahydrofolate from 7,8-dihydrofolate
Step 1 of 1: dihydrofolate reductase (EC 1.5.1.3). Genes: EDC24_0703 (A0A3N5C172)
  (6S)-5,6,7,8-tetrahydrofolate + NADP(+) = 7,8-dihydrofolate + NADPH + H(+) [RHEA:15009]
